# Phytohormone action > cytokinin > perception and signal transduction > A-type ARR response negative regulator

Organism: Spirodela polyrhiza
Source: MapMan bin assignment (PLAZA 5.0)

Genes assigned to this bin (4):
- Spipo1G0048900
- Spipo11G0048900
- Spipo4G0076400
- Spipo22G0003700

Identifier: 11.4.2.5
Parent bin: Phytohormone action > cytokinin > perception and signal transduction
